Organism: Helianthus annuus
Source: MapMan bin assignment (PLAZA 5.0)

Genes assigned to this bin (2):
- HanXRQChr13g0411641
- HanXRQChr03g0082991

MapMan bin: Secondary metabolism > terpenoids > methylerythritol phosphate (MEP) pathway > 1-deoxy-d-xylulose 5-phosphate import > D-xylulose 5-phosphate transporter
Identifier: 9.1.2.1.2
Parent bin: Secondary metabolism > terpenoids > methylerythritol phosphate (MEP) pathway > 1-deoxy-d-xylulose 5-phosphate import
